L-isoleucine biosynthesis in Flavobacterium caseinilyticum

Class: Amino-acid biosynthesis. Proteins placed by automatic annotation (unreviewed entries).

Sub-pathway: L-isoleucine from 2-oxobutanoate
Step 1 of 4: acetolactate synthase (EC 2.2.1.6). Genes: ilvN (E0F89_13360, A0A4R5AQE1), ilvB (E0F89_13355, A0A4R5AW85)
  2 pyruvate + H(+) = (2S)-2-acetolactate + CO2 [RHEA:25249]
Step 3 of 4: dihydroxy-acid dehydratase (EC 4.2.1.9). Genes: ilvD (E0F89_13350, A0A4R5APV3)
  (2R,3R)-2,3-dihydroxy-3-methylpentanoate = (S)-3-methyl-2-oxopentanoate + H2O [RHEA:27694]
  (2R)-2,3-dihydroxy-3-methylbutanoate = 3-methyl-2-oxobutanoate + H2O [RHEA:24809]

Not placed at a step:
Other members. Genes: ilvC (E0F89_13365, A0A4R5AUR3)
